Pathway: Carbapenem biosynthesis - Georhizobium profundi
KEGG pathway abaw00332
Organism: Georhizobium profundi (Prokaryotes > Bacteria > Alphaproteobacteria > Georhizobium)
Genes are placed on KEGG's reference pathway by orthology. The organism may not use every step.
Class: Metabolism > Biosynthesis of other secondary metabolites

Carbapenems are broad-spectrum beta-lactam antibiotics, which are often considered as the antibiotics of last resort. A naturally occurring carbapenem, thienamycin, was first discovered in Streptomyces cattleya. This diagram shows how a simple carbapenem, carbapenem-3-carboxylate, is synthesized from malonyl-CoA and pyrroline-5-carboxylate. For structurally complex carbapenems, such as thienamycin, olivanic acid, epi-thienamycin and carbapenems of the OA-6129 group, uncertainty remains about the mechanism and timing for the inversion of the C-5 carbapenam bridgehead, the desaturation of the C-2/C-3 bond and the attachment of the C-2 and C-6 side chains.

Reactions
L-Glutamate => L-Glutamyl 5-phosphate. ATP + L-Glutamate <=> ADP + L-Glutamyl 5-phosphate (R00239, EC 2.7.2.11). Catalysed by glutamate 5-kinase: D5400_03455.
L-Glutamyl 5-phosphate => L-Glutamate 5-semialdehyde. L-Glutamate 5-semialdehyde + Orthophosphate + NADP+ <=> L-Glutamyl 5-phosphate + NADPH + H+ (R03313, EC 1.2.1.41). Catalysed by glutamate-5-semialdehyde dehydrogenase: D5400_03460.
